Cationic antimicrobial peptide (CAMP) resistance - Kineococcus radiotolerans
KEGG pathway kra01503
Organism: Kineococcus radiotolerans (Prokaryotes > Bacteria > Actinomycetota > Kineococcus)
Derived from the reference map by orthology, which does not show that the pathway is active here.
Class: Human Diseases > Drug resistance: antimicrobial

## Genes
Krad_0022: Peptidylprolyl isomerase [K03767; EC 5.2.1.8]
Krad_4539: protein of unknown function DUF470 [K14205; EC 2.3.2.3]
